Type IVB secretion/DNA transfer system in Amycolatopsis mediterranei S699

Genome GCF_000220945.1 (Actinomycetota); 1 of 7 orthologous groups present.

- DotG, Type IVB secretion/DNA transfer system protein DotG/IcmE, contains pentapeptide repeats (COG1357): RAM_RS04155 (WP_013222730.1, 195 aa), RAM_RS04495 (WP_013222798.1, 303 aa), RAM_RS07495 (WP_013223382.1, 202 aa), RAM_RS24615 (WP_013226738.1, 267 aa), RAM_RS50740 (WP_080582942.1, 395 aa)
Not found in this genome: DotC (COG6034), DotD (COG6035), DotE (COG6036), DotF (COG6037), DotH (COG6038), DotN (COG6039)
